Gut microbiome atlas model msp_1391: Lysine degradation
Organism: unclassified Phascolarctobacterium (metagenomic species pangenome msp_1391)
3 reactions.
The model file names no subsystems; reactions are grouped by the subsystem or pathway that their identifiers have in BiGG, VMH, KEGG or MetaCyc, so a group may be only a fragment of its pathway.

- L-Lysine + H+ => CO2 + Cadaverine in the cytosol. L-Lysine carboxy-lyase (EC 4.1.1.18), no gene assigned.
- Glycine + 4-Trimethylammoniobutanal <=> 3-Hydroxy-N6,N6,N6-trimethyl-L-lysine in the cytosol. 5,10-Methylenetetrahydrofolate:glycine hydroxymethyltransferase (EC 2.1.2.1, 4.1.2.-), no gene assigned.
- D-Lysine + 2-Oxo acid <=> H+ + 2-Oxo-6-aminocaproate + D-Amino acid in the cytosol. D-Lysine:2-oxocarboxylate aminotransferase (EC 2.6.1.21), no gene assigned.